L-arginine degradation I (arginase pathway)

Organism: Elaeis guineensis
Source: OilpalmCyc enzyme list, placed on PMN pathways by enzyme name (computationally predicted pathway/genome database)

Identifier: ARGASEDEG-PWY
Synonyms: L-arginase degradative pathway; L-glutamate biosynthesis
Pathway class: L-arginine Degradation; L-glutamate Biosynthesis
Evidence in the reference record: computational

Summary (from the reference record of this pathway):
General Background Arginase-mediated L-arginine degradation is widely distributed in the biosphere, and is found in all primary kingdoms [PMID 8759304]. The first step in this process, catalyzed by the enzyme arginase, is the hydrolysis of L-arginine to form L-ornithine and urea. There are many variations of the arginase pathway, since the fate of the products of the arginase reaction may be different in different organisms. Variants of arginase-based L-arginine-degradation pathways include arginine degradation I (arginase pathway), arginine degradation VI (arginase 2 pathway), and arginine degradation VII (arginase 3 pathway). About This Pathway This variant is the "classical" arginase pathway, having the widest distribution. The pathway is found in mammals as well as many bacteria. In this pathway L-arginine is converted into L-glutamate in a series of three steps; following the initial step, catalyzed by arginase, L-ornithine is converted to L-glutamate γ-semialdehyde by ornithine aminotransferase (OAT). L-glutamate γ-semialdehyde undergoes a spontaneous conversion to (S)-1-pyrroline-5-carboxylate, which is then converted in the third step, catalyzed by Δ-1-pyrroline-5-carboxylate dehydrogenase, to L-glutamate. In a subsequent step glutamate dehydrogenase (GDH) removes the amino group from L-glutamate, generating 2-oxoglutarate, which is fed to the TCA cycle (see glutamate degradation I). Such conversion into L-glutamate is a common route for the degradation of amino acids, including L-glutamine, L-histidine, and L-proline (see the pathways glutamine degradation I, histidine degradation I and proline degradation). In mammals, the enzymes catalyzing the reactions of this pathway are present in the mitochondrial matrix. There are two isoforms of mammalian arginases - a mitochondrial form, including the humane arginase type 2, and a cytosolic form, which includes the human arginase type 1. The cytosolic arginases, however, are believed to be involved mostly in the urea cycle (see urea cycle) [PMID 6408859], although this notion has been questioned [PMID 15050972]. Human arginases were found in many tissues, including kidney and prostate, brain, skeletal muscle, placenta, lung, mammary gland, macrophage, uterus, testis, and gut [PMID 9256072, 15050972]. In prokaryotes, this pathway is used for the catabolism of L-arginine as either a carbon or a nitrogen source. Arginases have been detected in and characterized from several species, including bacilii [PMID 2029528, 7540694], agrobacteria [PMID 3758074, 3957872], cyanobacteria [PMID 100070, 10648527], Proteus spp. [PMID 4579440], Thermus aquaticus [PMID 64178], and mycobacteria [PMID 13192096]. However, in most of these cases the fate of L-ornithine is not known [PMID 3534538]. In some cases L-arginine can can be utilized by the organism as both carbon and nitrogen source, while in others it is used only as a nitrogen source. In addition, some organisms possess the enzyme urease, which converts the urea formed by arginase into carbon monoxide and ammonia, a favorite nitrogen source. In some strains, such as Bacillus licheniformis, the pathway is subject to strong catabolite repression during growth on glucose [PMID 5674049]. In some strains, the pathway is also subject to nitrogen catabolite repression. Such regulation is species specific and is not universal [PMID 6124533]. Although this pathway was not originally believed to act in plants, later studies provided evidence for its existence [PMID 18419821, 18621980]. For example, in Pinus sylvestris (Scots pine), this pathway appears to be required to provide the glutamate that is needed for glutamine biosynthesis during the early stages of seed germination [PMID 18621980]. However, further work will be required to determine if this is the only pathway that operates in plants, or whether additional pathways such as arginine degradation VI (arginase 2 pathway) can also contribute to arginine degradation [PMID 18419821, 9576796].

Steps:
1. H2O + L-arginine => urea + L-ornithine (EC 3.5.3.1; ARGINASE-RXN)
   enzyme: arginase, encoded by p5.00_sc00508_p0004
2. L-ornithine + 2-oxoglutarate => L-glutamate + L-glutamate 5-semialdehyde (EC 2.6.1.13; ORNITHINE-GLU-AMINOTRANSFERASE-RXN)
   enzyme: ornithine aminotransferase, encoded by p5.00_sc00026_p0045
3. L-glutamate 5-semialdehyde + H2O + NAD+ => L-glutamate + NADH + 2 H+ (EC 1.2.1.88; RXN-14116)
   no enzyme is linked to this step in the database

Genes (2): p5.00_sc00508_p0004, p5.00_sc00026_p0045
